Organism: Drosophila albomicans. Proteins placed by automatic annotation (unreviewed entries).

Other members. Genes: LOC117570269 (A0A6P8X2X7)

Pathway: methylglyoxal degradation (secondary metabolite metabolism) in Drosophila albomicans.
